Leukotriene B4 biosynthesis in Lottia gigantea

Class: Lipid metabolism. Proteins placed by automatic annotation (unreviewed entries).

Member: leukotriene-A4 hydrolase (EC 3.3.2.6). Genes: LOTGIDRAFT_222151 (V3Z182)
  leukotriene A4 + H2O = leukotriene B4 [RHEA:22324]
